A KEGG organism pathway
Organism: Sulfitobacter dubius (Prokaryotes > Bacteria > Alphaproteobacteria > Sulfitobacter)
Derived from the reference map by orthology, which does not show that the pathway is active here.
Only part of this genome's gene assignments is listed here.

[Reactions]
(2E)-5-Methylhexa-2,4-dienoyl-CoA => 3-Hydroxy-5-methylhex-4-enoyl-CoA. (2E)-5-Methylhexa-2,4-dienoyl-CoA + H2O <=> 3-Hydroxy-5-methylhex-4-enoyl-CoA (R08093, EC 4.2.1.17). Catalysed by 3-hydroxyacyl-CoA dehydrogenase / enoyl-CoA hydratase / 3-hydroxybutyryl-CoA epimerase: R1T39_07580.
3-Hydroxy-5-methylhex-4-enoyl-CoA => 5-Methyl-3-oxo-4-hexenoyl-CoA. 3-Hydroxy-5-methylhex-4-enoyl-CoA + NAD+ <=> 5-Methyl-3-oxo-4-hexenoyl-CoA + NADH + H+ (R08094, EC 1.1.1.35). Catalysed by 3-hydroxyacyl-CoA dehydrogenase / enoyl-CoA hydratase / 3-hydroxybutyryl-CoA epimerase: R1T39_07580.
cis-2-Methyl-5-isopropylhexa-2,5-dienoyl-CoA => 3-Hydroxy-2,6-dimethyl-5-methylene-heptanoyl-CoA. cis-2-Methyl-5-isopropylhexa-2,5-dienoyl-CoA + H2O <=> 3-Hydroxy-2,6-dimethyl-5-methylene-heptanoyl-CoA (R06411, EC 4.2.1.17). Catalysed by 3-hydroxyacyl-CoA dehydrogenase / enoyl-CoA hydratase / 3-hydroxybutyryl-CoA epimerase: R1T39_07580.
trans-2-Methyl-5-isopropylhexa-2,5-dienoyl-CoA => 3-Hydroxy-2,6-dimethyl-5-methylene-heptanoyl-CoA. trans-2-Methyl-5-isopropylhexa-2,5-dienoyl-CoA + H2O <=> 3-Hydroxy-2,6-dimethyl-5-methylene-heptanoyl-CoA (R06412, EC 4.2.1.17). Catalysed by 3-hydroxyacyl-CoA dehydrogenase / enoyl-CoA hydratase / 3-hydroxybutyryl-CoA epimerase: R1T39_07580.

The pathway described above: Pinene, camphor and geraniol degradation - Sulfitobacter dubius
KEGG pathway sdub00907
Class: Metabolism > Metabolism of terpenoids and polyketides
